Pathway: O-Antigen nucleotide sugar biosynthesis - Metallosphaera sedula DSM 5348
KEGG pathway mse00541
Organism: Metallosphaera sedula DSM 5348 (Prokaryotes > Archaea > Thermoproteota > Metallosphaera)
Derived from the reference map by orthology, which does not show that the pathway is active here.
Class: Metabolism > Glycan biosynthesis and metabolism

## dTDP-L-Rha biosynthesis, Glc-1P => dTDP-L-Rha (module M00793, complete in this genome)
(1) D-Glucose 1-phosphate => dTDP-glucose. dTTP + D-Glucose 1-phosphate <=> Diphosphate + dTDP-glucose (R02328, EC 2.7.7.24). Catalysed by glucose-1-phosphate thymidylyltransferase: Msed_1604, Msed_1845; UDP-N-acetylglucosamine diphosphorylase / glucose-1-phosphate thymidylyltransferase / UDP-N-acetylgalactosamine diphosphorylase / glucosamine-1-phosphate N-acetyltransferase / galactosamine-1-phosphate N-acetyltransferase: Msed_0068.
(2) dTDP-glucose => dTDP-4-oxo-6-deoxy-D-glucose. dTDP-glucose <=> dTDP-4-oxo-6-deoxy-D-glucose + H2O (R06513, EC 4.2.1.46). Catalysed by dTDP-glucose 4,6-dehydratase: Msed_1850.
(3) dTDP-4-oxo-6-deoxy-D-glucose <=> dTDP-4-dehydro-beta-L-rhamnose (R06514, EC 5.1.3.13). Catalysed by dTDP-4-dehydrorhamnose 3,5-epimerase: Msed_1851.
(4) dTDP-4-dehydro-beta-L-rhamnose => dTDP-L-rhamnose. dTDP-L-rhamnose + NADP+ <=> dTDP-4-dehydro-beta-L-rhamnose + NADPH + H+ (R02777, EC 1.1.1.133). Catalysed by dTDP-4-dehydrorhamnose reductase: Msed_0734, Msed_1255.

## Further reactions
* UDP-glucose => UDP-glucuronate. UDP-glucose + H2O + 2 NAD+ <=> UDP-glucuronate + 2 NADH + 2 H+ (R00286, EC 1.1.1.22). Catalysed by UDPglucose 6-dehydrogenase: Msed_1810.
* D-Mannose 1-phosphate <=> GDP-mannose. GTP + D-Mannose 1-phosphate <=> Diphosphate + GDP-mannose (R00885, EC 2.7.7.13). Catalysed by mannose-1-phosphate guanylyltransferase: Msed_1890.
* D-Glucose 1-phosphate <=> UDP-glucose. UTP + D-Glucose 1-phosphate <=> Diphosphate + UDP-glucose (R00289, EC 2.7.7.9). Catalysed by UTP--glucose-1-phosphate uridylyltransferase: Msed_1811.
* N-Acetyl-alpha-D-glucosamine 1-phosphate => UDP-N-acetyl-alpha-D-glucosamine. UTP + N-Acetyl-alpha-D-glucosamine 1-phosphate <=> Diphosphate + UDP-N-acetyl-alpha-D-glucosamine (R00416, EC 2.7.7.23). Catalysed by UDP-N-acetylglucosamine diphosphorylase / glucose-1-phosphate thymidylyltransferase / UDP-N-acetylgalactosamine diphosphorylase / glucosamine-1-phosphate N-acetyltransferase / galactosamine-1-phosphate N-acetyltransferase: Msed_0068.

## Modules complete in this genome
* dTDP-L-Rha biosynthesis, Glc-1P => dTDP-L-Rha (M00793)
